Riboflavin biosynthesis in Coleophoma cylindrospora

Class: Cofactor biosynthesis. Proteins placed by automatic annotation (unreviewed entries).

Sub-pathway: 2-hydroxy-3-oxobutyl phosphate from D-ribulose 5-phosphate
Step 1 of 1: 3,4-dihydroxy-2-butanone-4-phosphate synthase (EC 4.1.99.12). Genes: BP6252_00798 (A0A3D8SR29)
  D-ribulose 5-phosphate = (2S)-2-hydroxy-3-oxobutyl phosphate + formate + H(+) [RHEA:18457]

Sub-pathway: riboflavin from 2-hydroxy-3-oxobutyl phosphate and 5-amino-6-(D-ribitylamino)uracil
Step 1 of 2: 6,7-dimethyl-8-ribityllumazine synthase (EC 2.5.1.78). Genes: BP6252_09080 (A0A3D8R1I2)
  (2S)-2-hydroxy-3-oxobutyl phosphate + 5-amino-6-(D-ribitylamino)uracil = 6,7-dimethyl-8-(1-D-ribityl)lumazine + phosphate + 2 H2O + H(+) [RHEA:26152]
